L-proline biosynthesis I

Organism: Cicer arietinum ICC4958
Source: Carietinum_icc4958Cyc enzyme list, placed on PMN pathways by enzyme name (computationally predicted pathway/genome database)

Identifier: PROSYN-PWY
Pathway class: L-proline Biosynthesis
Linked pathways: L-glutamate -> L-glutamate Biosynthesis
Evidence in the reference record: experimental

Reaction steps:
1. L-glutamate + ATP => γ-L-glutamyl 5-phosphate + ADP (EC 2.7.2.11; GLUTKIN-RXN)
   enzyme: glutamate 5-kinase, encoded by Ca_05526, Ca_05527, Ca_06005, Ca_15321, Ca_15325, Ca_16326, Ca_08802, Ca_30083, Ca_18185, Ca_11419, Ca_18513
2. γ-L-glutamyl 5-phosphate + NADPH + H+ => L-glutamate 5-semialdehyde + phosphate + NADP+ (EC 1.2.1.41; GLUTSEMIALDEHYDROG-RXN)
   enzyme: glutamate-5-semialdehyde dehydrogenase, encoded by Ca_05526, Ca_05527, Ca_06005, Ca_15321, Ca_15325, Ca_16326, Ca_08802, Ca_30083, Ca_18185, Ca_11419, Ca_18513, Ca_18656
3. L-glutamate 5-semialdehyde <=> H+ + H2O + (S)-1-pyrroline-5-carboxylate (SPONTPRO-RXN; spontaneous)
4. (S)-1-pyrroline-5-carboxylate + NAD(P)H + 2 H+ => L-proline + NAD(P)+ (EC 1.5.1.2; PYRROLINECARBREDUCT-RXN)
   enzyme: pyrroline-5-carboxylate reductase, encoded by Ca_06904

Genes (13): Ca_05526, Ca_05527, Ca_06005, Ca_15321, Ca_15325, Ca_16326, Ca_08802, Ca_30083, Ca_18185, Ca_11419, Ca_18513, Ca_18656, Ca_06904
